# Novobiocin biosynthesis - Cyanobium gracile
KEGG pathway cgc00401
Organism: Cyanobium gracile (Prokaryotes > Bacteria > Cyanobacteriota > Cyanobium)
The steps and any description are KEGG's general ones. This genome's genes are matched to them by orthology.
Class: Metabolism > Biosynthesis of other secondary metabolites

Reactions:
- L-Tyrosine <=> 3-(4-Hydroxyphenyl)pyruvate. L-Tyrosine + 2-Oxoglutarate <=> 3-(4-Hydroxyphenyl)pyruvate + L-Glutamate (R00734, EC 2.6.1.1, 2.6.1.9). Catalysed by aspartate aminotransferase: Cyagr_0685; histidinol-phosphate aminotransferase: Cyagr_2830.
